A KEGG organism pathway
Organism: Miniopterus natalensis (Natal long-fingered bat) (Eukaryotes > Animals > Mammals > Chiroptera)
Derived from the reference map by orthology, which does not show that the pathway is active here.

Interactions and regulation (reference wiring, genes placed by orthology):
* VWF group (VWF, THBS1, THBS3, THBS4, COMP, THBS2, LAMC1, LAMB1, LAMA2, LAMA1, FN1, COL1A1, COL1A2, COL2A1, COL4A1, COL4A2, COL4A5, COL4A6, COL4A3, COL4A4, COL6A2, COL6A1, COL6A5, COL6A6, COL6A3, COL9A3, COL9A1, COL9A2, LAMA5, LAMA3, LAMA4, LAMB2, LAMB3, LAMB4, LAMC2, LAMC3, CHAD, RELN, SPP1, VTN, TNN, TNR, TNC, TNXB, IBSP, 107546063 [COL6A], 107535922 [LAMA3_5], 107529447 [LAMB2]) activates the complex of ITGB1 group (ITGB1, ITGB3, ITGB4, ITGB5, ITGB6, ITGB7, ITGB8) + ITGA2B group (ITGA2B, ITGA1, ITGA2, ITGA3, ITGA4, ITGA5, ITGA6, ITGAV, ITGA7, ITGA8, ITGA10, ITGA11).
* FLNA/FLNB binds the complex of ITGB1 group + ITGA2B group.
* ZYX binds ACTN4/ACTN1 and ACTG1/ACTB.
* ACTN4/ACTN1 binds the complex of ITGB1 group + ITGA2B group.
* VASP binds the complex of ITGB1 group + ITGA2B group and ACTG1/ACTB.
* EMP2 binds ITGB1 group.
* ITGB1 group binds CAV1/CAV2/CAV3 and PRKCA/PRKCB/PRKCG.
* ITGB1 group activates SRC and PTK2.
* CAV1/CAV2/CAV3 activates FYN.
* FYN activates SHC1 group (SHC1, SHC2, SHC3, SHC4) by phosphorylation.
* SHC1 group activates GRB2.
* GRB2 activates SOS2/SOS1.
* SOS2/SOS1 activates HRAS.
* HRAS activates PIK3CB group (PIK3CB, PIK3CD, PIK3CA, PIK3R3, PIK3R1, PIK3R2) and RAF1.
* PIK3CB group is linked to ILK, PDPK1, AKT1/AKT3/AKT2 and VAV1 group (VAV1, VAV2, VAV3, 107537179 [VAV]) via Phosphatidylinositol-3,4,5-trisphosphate.
* PDPK1 phosphorylates AKT1/AKT3/AKT2.
* AKT1/AKT3/AKT2 inhibits GSK3B by phosphorylation.
* GSK3B inhibits CTNNB1 by phosphorylation.
* CTNNB1 induces expression of CCND1/CCND2/CCND3.
* ILK binds PXN.
* ILK phosphorylates AKT1/AKT3/AKT2.
* PXN binds the complex of ITGB1 group + ITGA2B group, VCL and PARVG/PARVB/PARVA.
* PXN acts indirectly on ACTG1/ACTB.
* PARVG/PARVB/PARVA binds the complex of ITGB1 group + ITGA2B group, ILK and ACTG1/ACTB.
* VCL binds ACTN4/ACTN1, TLN1/TLN2 and ACTG1/ACTB.
* TLN1/TLN2 binds the complex of ITGB1 group + ITGA2B group.
* VAV1 group activates RAC1/RAC2/RAC3.
* RAC1/RAC2/RAC3 activates PAK1 group (PAK1, PAK2, PAK3, PAK4, PAK5, PAK6).
* RAC1/RAC2/RAC3 acts indirectly on MAPK10/MAPK8/MAPK9 (phosphorylation).
* RAC1/RAC2/RAC3 indirectly activates ACTG1/ACTB.
* PAK1 group phosphorylates RAF1 and MAP2K1.
* PAK1 group inhibits MYLK4/MYLK3/MYLK2 by phosphorylation.
* MYLK4/MYLK3/MYLK2 activates MYL2 group (MYL2, MYL5, MYL7, MYL9, MYL10, MYL11, 107544330 [MYL9], 107535889 [MYL12], 107535890 [MYL12]) by phosphorylation.
* MYL2 group activates ACTG1/ACTB.
* RAF1 phosphorylates MAP2K1.
* RAF1 inhibits BAD by phosphorylation.
* MAP2K1 phosphorylates MAPK3/MAPK1.
* MAP2K1 inhibits BAD by phosphorylation.
* MAPK3/MAPK1 phosphorylates ELK1 and BCL2.
* ELK1 induces expression of CCND1/CCND2/CCND3 and BIRC2/XIAP/107532418 [BIRC2_3].
* MAPK10/MAPK8/MAPK9 phosphorylates JUN.
* JUN induces expression of CCND1/CCND2/CCND3.
* PRKCA/PRKCB/PRKCG activates PTK2 by phosphorylation.
* PTK2 activates PIK3CB group and GRB2.
* PTK2 phosphorylates SRC, RASGRF1 and BCAR1.
* PTK2 activates SHC1 group and PXN by phosphorylation.
* PTK2 acts indirectly on CAPN2.
* RASGRF1 activates RHOA.
* RHOA activates DIAPH1, ROCK1/ROCK2 and PIP5K1A/PIP5K1B/PIP5K1C.
* ROCK1/ROCK2 phosphorylates MYL2 group.
* ROCK1/ROCK2 inhibits PPP1CB group (PPP1CB, PPP1CC, PPP1R12A, PPP1R12B, PPP1R12C, 107533957 [PPP1C]) by phosphorylation.
* PPP1CB group inhibits MYL2 group by dephosphorylation.
* DIAPH1 acts indirectly on ACTG1/ACTB.
* PIP5K1A/PIP5K1B/PIP5K1C is linked to VCL and ACTG1/ACTB via 1-Phosphatidyl-D-myo-inositol 4,5-bisphosphate.
* SRC phosphorylates ARHGAP35/ARHGAP5.
* ARHGAP35/ARHGAP5 inhibits RHOA.
* CAPN2 inhibits TLN1/TLN2.
* BCAR1 activates CRK/CRKL.
* CRK/CRKL activates DOCK1, RAPGEF1 and PXN.
* RAPGEF1 activates RAP1A/RAP1B.
* RAP1A/RAP1B activates MAPK10/MAPK8/MAPK9 and BRAF.
* BRAF phosphorylates MAP2K1.
* DOCK1 activates RAC1/RAC2/RAC3.
* PTEN inhibits PTK2 by dephosphorylation.
* PTEN inhibits Phosphatidylinositol-3,4,5-trisphosphate by dephosphorylation.
* Phosphatidylinositol-3,4,5-trisphosphate activates ILK, PDPK1 and AKT1/AKT3/AKT2.
* CDC42/107540891 [CDC42] activates PAK1 group.
* CDC42/107540891 [CDC42] indirectly activates ACTG1/ACTB and RAC1/RAC2/RAC3.
* EGF group (EGF, PDGFA, PDGFB, VEGFA, VEGFB, PGF, VEGFC, VEGFD, PDGFC, PDGFD, IGF1, HGF) activates EGFR group (EGFR, PDGFRA, ERBB2, IGF1R, PDGFRB, FLT1, FLT4, KDR, MET).
* EGFR group activates SHC1 group, PTK2 and PIK3CB group.
* EMP1 binds EGFR group.

Genes:
* COL1A1 (107539184): collagen alpha-1(I) chain [K06236]
* COL1A2 (107541704): collagen alpha-2(I) chain [K06236]
* COL2A1 (107528223): collagen alpha-1(II) chain isoform X1 [K19719]
* COL4A1 (107530382): collagen alpha-1(IV) chain [K06237]
* COL4A2 (107530384): collagen alpha-2(IV) chain [K06237]
* COL4A5 (107526032): collagen alpha-5(IV) chain isoform X1 [K06237]
* COL4A6 (107526046): collagen alpha-6(IV) chain [K06237]
* COL4A3 (107525529): collagen alpha-3(IV) chain [K06237]
* COL4A4 (107525530): collagen alpha-4(IV) chain [K06237]
* COL6A2 (107536231): collagen alpha-2(VI) chain isoform X1 [K06238]
* COL6A1 (107536232): collagen alpha-1(VI) chain [K06238]
* COL6A5 (107546062): collagen alpha-5(VI) chain [K06238]
* 107546063: collagen alpha-4(VI) chain-like [K06238]
* COL6A6 (107546119): collagen alpha-6(VI) chain [K06238]
* COL6A3 (107530028): collagen alpha-3(VI) chain isoform X1 [K06238]
* COL9A3 (107529178): collagen alpha-3(IX) chain isoform X1 [K08131]
* COL9A1 (107523880): collagen alpha-1(IX) chain isoform X1 [K08131]
* COL9A2 (107531189): collagen alpha-2(IX) chain isoform X1 [K08131]
* LAMA2 (107530937): laminin subunit alpha-2 [K05637]
* LAMA1 (107535878): laminin subunit alpha-1 [K05637]
* LAMA5 (107529572): laminin subunit alpha-5 [K06240]
* LAMA3 (107535921): laminin, alpha 3/5 [K06240]
* 107535922: laminin, alpha 3/5 [K06240]
* LAMA4 (107540693): laminin subunit alpha-4 isoform X1 [K06241]
* LAMB1 (107526620): laminin subunit beta-1 isoform X1 [K05636]
* LAMB2 (107529446): laminin subunit beta-2 isoform X1 [K06243]
* 107529447: laminin, beta 2 [K06243]
* LAMB3 (107532931): laminin subunit beta-3 [K06244]
* LAMB4 (107526629): LOW QUALITY PROTEIN: laminin subunit beta-4 [K06245]
* LAMC1 (107546271): laminin subunit gamma-1 [K05635]
* LAMC2 (107546249): laminin subunit gamma-2 [K06246]
* LAMC3 (107524677): laminin subunit gamma-3 [K06247]
* CHAD (107529842): chondroadherin [K06248]
* RELN (107542305): reelin isoform X1 [K06249; EC 3.4.21.-]
* THBS1 (107543012): thrombospondin-1 isoform X1 [K16857]
* THBS3 (107543851): thrombospondin-3 isoform X1 [K04659]
* THBS4 (107535067): thrombospondin-4 [K04659]
* COMP (107535388): cartilage oligomeric matrix protein [K04659]
* THBS2 (107537025): thrombospondin-2 [K04659]
* FN1 (107524737): fibronectin isoform X1 [K05717]
* SPP1 (107537117): osteopontin [K06250]
* VTN (107528756): vitronectin [K06251]
* TNN (107543746): tenascin-N [K06252]
* TNR (107543769): tenascin-R [K06252]
* TNC (107535445): tenascin [K06252]
* TNXB (107538944): tenascin-X [K06252]
* VWF (107544091): von Willebrand factor [K03900]
* IBSP (107537112): bone sialoprotein 2 [K06253]
* ITGA1 (107526271): integrin alpha-1-like [K06480]
* ITGA2 (107527140): integrin alpha-2 [K06481]
* ITGA2B (107528854): integrin alpha-IIb [K06476]
* ITGA3 (107539175): integrin alpha-3 [K06482]
* ITGA4 (107546708): integrin alpha-4 [K06483]
* ITGA5 (107541067): integrin alpha-5 [K06484]
* ITGA6 (107530895): integrin alpha-6 isoform X1 [K06485]
* ITGA7 (107538226): integrin alpha-7 isoform X1 [K06583]
* ITGA8 (107530252): integrin alpha-8 [K06584]
* ITGA10 (107529098): integrin alpha-10 isoform X1 [K06586]
* ITGA11 (107525841): integrin alpha-11 isoform X1 [K06587]
* ITGAV (107536679): integrin alpha-V isoform X1 [K06487]
* ITGB1 (107525073): integrin beta-1 [K05719]
* ITGB3 (107530883): integrin beta-3 [K06493]
* ITGB4 (107536630): integrin beta-4 isoform X1 [K06525]
* ITGB5 (107527350): integrin beta-5 [K06588]
* ITGB6 (107523936): integrin beta-6 [K06589]
* ITGB7 (107528299): integrin beta-7 [K06590]
* ITGB8 (107540309): integrin beta-8 [K06591]
* EMP2 (107525432): epithelial membrane protein 2 [K26256]
* PDGFA (107543141): platelet-derived growth factor subunit A [K04359]
* PDGFB (107531241): platelet-derived growth factor subunit B [K17386]
* PDGFC (107527538): platelet-derived growth factor C isoform X1 [K05450]
* PDGFD (107532411): platelet-derived growth factor D isoform X1 [K05450]
* EGF (107534373): pro-epidermal growth factor [K04357]
* IGF1 (107545147): insulin-like growth factor I isoform X1 [K05459]
* VEGFA (107536886): vascular endothelial growth factor A isoform X1 [K05448]
* VEGFB (107539800): vascular endothelial growth factor B isoform X1 [K16858]
* PGF (107533829): placenta growth factor isoform X1 [K16859]
* VEGFC (107541939): vascular endothelial growth factor C [K05449]
* VEGFD (107529497): vascular endothelial growth factor D [K05449]
* HGF (107527167): hepatocyte growth factor isoform X1 [K05460]
* PDGFRA (107532710): platelet-derived growth factor receptor alpha isoform X1 [K04363; EC 2.7.10.1]
* PDGFRB (107535230): platelet-derived growth factor receptor beta isoform X1 [K05089; EC 2.7.10.1]
* IGF1R (107527774): insulin-like growth factor 1 receptor isoform X1 [K05087; EC 2.7.10.1]
* KDR (107532764): vascular endothelial growth factor receptor 2 isoform X1 [K05098; EC 2.7.10.1]
* EGFR (107525996): epidermal growth factor receptor isoform X1 [K04361; EC 2.7.10.1]
* FLT1 (107534361): vascular endothelial growth factor receptor 1 [K05096; EC 2.7.10.1]
* FLT4 (107528437): vascular endothelial growth factor receptor 3 [K05097; EC 2.7.10.1]
* MET (107528536): hepatocyte growth factor receptor [K05099; EC 2.7.10.1]
* ERBB2 (107529006): receptor tyrosine-protein kinase erbB-2 [K05083; EC 2.7.10.1]
* EMP1 (107525295): epithelial membrane protein 1 [K26255]
* SRC (107542143): proto-oncogene tyrosine-protein kinase Src [K05704; EC 2.7.10.2]
* ARHGAP35 (107540055): rho GTPase-activating protein 35 [K05732]
* ARHGAP5 (107534406): rho GTPase-activating protein 5 [K13709]
* RHOA (107529450): transforming protein RhoA [K04513]
* DIAPH1 (107531488): protein diaphanous homolog 1 [K05740]
* ROCK1 (107535907): rho-associated protein kinase 1 [K04514; EC 2.7.11.39]
* ROCK2 (107542396): rho-associated protein kinase 2 isoform X1 [K17388; EC 2.7.11.39]
* MYL2 (107529566): myosin regulatory light chain 2, ventricular/cardiac muscle isoform [K10351]
* MYL5 (107524124): LOW QUALITY PROTEIN: myosin light chain 5 [K12753]
* MYL7 (107542067): myosin regulatory light chain 2, atrial isoform [K12754]
* 107544330: myosin regulatory light polypeptide 9 [K12755]
* MYL9 (107542167): myosin regulatory light polypeptide 9 [K12755]
* MYL10 (107526566): LOW QUALITY PROTEIN: myosin regulatory light chain 10 [K12756]
* 107535889: myosin regulatory light chain 12B [K12757]
* 107535890: myosin regulatory light polypeptide 9 [K12757]
* MYL11 (107541481): myosin regulatory light chain 2, skeletal muscle isoform [K12758]
* PPP1CB (107534692): serine/threonine-protein phosphatase PP1-beta catalytic subunit [K06269; EC 3.1.3.16]
* 107533957: LOW QUALITY PROTEIN: serine/threonine-protein phosphatase PP1-gamma catalytic subunit-like [K06269; EC 3.1.3.16]
* PPP1CC (107529564): serine/threonine-protein phosphatase PP1-gamma catalytic subunit [K06269; EC 3.1.3.16]
* PPP1R12A (107526828): protein phosphatase 1 regulatory subunit 12A isoform X1 [K06270]
* PPP1R12B (107536013): protein phosphatase 1 regulatory subunit 12B [K12329]
* PPP1R12C (107541310): protein phosphatase 1 regulatory subunit 12C [K17457]
* MYLK4 (107542256): myosin light chain kinase family member 4 [K00907; EC 2.7.11.18]
* MYLK3 (107535858): myosin light chain kinase 3 [K00907; EC 2.7.11.18]
* MYLK2 (107527759): myosin light chain kinase 2, skeletal/cardiac muscle [K00907; EC 2.7.11.18]
* PIP5K1A (107539122): phosphatidylinositol 4-phosphate 5-kinase type-1 alpha isoform X1 [K00889; EC 2.7.1.68]
* PIP5K1B (107538124): phosphatidylinositol 4-phosphate 5-kinase type-1 beta [K00889; EC 2.7.1.68]
* PIP5K1C (107525631): phosphatidylinositol 4-phosphate 5-kinase type-1 gamma isoform X1 [K00889; EC 2.7.1.68]
* ACTG1 (107539076): actin, cytoplasmic 2 [K05692]
* ACTB (107537600): actin, cytoplasmic 1 [K05692]
* RASGRF1 (107541035): ras-specific guanine nucleotide-releasing factor 1 [K04349]
* CAPN2 (107543584): calpain-2 catalytic subunit [K03853; EC 3.4.22.53]
* ACTN4 (107532204): alpha-actinin-4 isoform X1 [K05699]
* ACTN1 (107545701): alpha-actinin-1 isoform X1 [K05699]
* TLN1 (107544935): talin-1 [K06271]
* TLN2 (107533761): talin-2 [K06271]
* FLNA (107545550): filamin-A [K04437]
* FLNB (107531471): filamin-B [K27392]
* PXN (107528505): paxillin isoform X1 [K05760]
* ILK (107540507): integrin-linked protein kinase [K06272; EC 2.7.11.1]
* ZYX (107523764): zyxin [K06273]
* VASP (107536769): vasodilator-stimulated phosphoprotein isoform X1 [K06274]
* VCL (107545822): vinculin isoform X1 [K05700]
* PARVG (107534848): gamma-parvin [K06275]
* PARVB (107534855): beta-parvin [K06275]
* PARVA (107535314): alpha-parvin [K06275]
* PDPK1 (107533364): 3-phosphoinositide-dependent protein kinase 1 [K06276; EC 2.7.11.1]
* AKT1 (107542383): RAC-alpha serine/threonine-protein kinase [K04456; EC 2.7.11.1]
* AKT3 (107528331): RAC-gamma serine/threonine-protein kinase isoform X1 [K04456; EC 2.7.11.1]
* AKT2 (107534199): RAC-beta serine/threonine-protein kinase isoform X1 [K04456; EC 2.7.11.1]
* GSK3B (107527219): glycogen synthase kinase-3 beta isoform X1 [K03083; EC 2.7.11.26]
* CTNNB1 (107524266): catenin beta-1 [K02105]
* PRKCA (107538300): protein kinase C alpha type [K02677; EC 2.7.11.13]
* PRKCB (107544745): protein kinase C beta type [K19662; EC 2.7.11.13]
* PRKCG (107540426): protein kinase C gamma type [K19663; EC 2.7.11.13]
* PTK2 (107533206): focal adhesion kinase 1 isoform X1 [K05725; EC 2.7.10.2]
* PIK3CB (107532628): phosphatidylinositol 4,5-bisphosphate 3-kinase catalytic subunit beta isoform isoform X1 [K00922; EC 2.7.1.153]
* PIK3CD (107538463): phosphatidylinositol 4,5-bisphosphate 3-kinase catalytic subunit delta isoform [K00922; EC 2.7.1.153]
* PIK3CA (107541106): phosphatidylinositol 4,5-bisphosphate 3-kinase catalytic subunit alpha isoform [K00922; EC 2.7.1.153]
* PIK3R3 (107526728): phosphatidylinositol 3-kinase regulatory subunit gamma [K02649]
* PIK3R1 (107529317): phosphatidylinositol 3-kinase regulatory subunit alpha isoform X1 [K02649]
* PIK3R2 (107535325): phosphatidylinositol 3-kinase regulatory subunit beta [K02649]
* PTEN (107543303): phosphatidylinositol 3,4,5-trisphosphate 3-phosphatase and dual-specificity protein phosphatase PTEN isoform X1 [K01110; EC 3.1.3.16, 3.1.3.48, 3.1.3.67]
* VAV1 (107525716): proto-oncogene vav [K05730]
* VAV2 (107524668): guanine nucleotide exchange factor VAV2 [K05730]
* VAV3 (107541170): guanine nucleotide exchange factor VAV3 [K05730]
* 107537179: guanine nucleotide exchange factor VAV [K05730]
* RAC1 (107537599): LOW QUALITY PROTEIN: ras-related C3 botulinum toxin substrate 1 [K04392]
* RAC2 (107545262): ras-related C3 botulinum toxin substrate 2 [K07860]
* RAC3 (107539040): ras-related C3 botulinum toxin substrate 3 [K07861]
* PAK1 (107524443): serine/threonine-protein kinase PAK 1 [K04409; EC 2.7.11.1]
* PAK2 (107527275): serine/threonine-protein kinase PAK 2 [K04410; EC 2.7.11.1]
* PAK3 (107525908): serine/threonine-protein kinase PAK 3 [K05733; EC 2.7.11.1]
* PAK4 (107544471): serine/threonine-protein kinase PAK 4 [K05734; EC 2.7.11.1]
* PAK5 (107536364): serine/threonine-protein kinase PAK 7 [K05736; EC 2.7.11.1]
* PAK6 (107543032): serine/threonine-protein kinase PAK 6 [K05735; EC 2.7.11.1]
* CDC42 (107538414): cell division control protein 42 homolog isoform X1 [K04393]
* 107540891: cell division control protein 42 homolog [K04393]
* BCAR1 (107524660): breast cancer anti-estrogen resistance protein 1 isoform X1 [K05726]
* CRK (107535608): adapter molecule crk isoform X1 [K04438]
* CRKL (107530545): crk-like protein [K04438]
* DOCK1 (107535162): dedicator of cytokinesis protein 1 [K13708]
* RAPGEF1 (107524638): rap guanine nucleotide exchange factor 1 isoform X1 [K06277]
* RAP1A (107545324): ras-related protein Rap-1A [K04353]
* RAP1B (107526932): ras-related protein Rap-1b [K07836]
* MAPK10 (107537133): mitogen-activated protein kinase 10 isoform X1 [K04440; EC 2.7.11.24]
* MAPK8 (107527953): mitogen-activated protein kinase 8 isoform X1 [K04440; EC 2.7.11.24]
* MAPK9 (107528432): mitogen-activated protein kinase 9 isoform X1 [K04440; EC 2.7.11.24]
* JUN (107536966): transcription factor AP-1 [K04448]
* BRAF (107531103): serine/threonine-protein kinase B-raf isoform X1 [K04365; EC 2.7.11.1]
* CAV1 (107528537): caveolin-1 [K06278]
* CAV2 (107528527): caveolin-2 [K12958]
* CAV3 (107534781): caveolin-3 [K12959]
* FYN (107540684): tyrosine-protein kinase Fyn isoform X1 [K05703; EC 2.7.10.2]
* SHC1 (107543890): SHC-transforming protein 1 isoform X1 [K06279]
* SHC2 (107538554): SHC-transforming protein 2 [K17447]
* SHC3 (107529164): SHC-transforming protein 3 [K17448]
* SHC4 (107535558): LOW QUALITY PROTEIN: SHC-transforming protein 4 [K17449]
* GRB2 (107536618): growth factor receptor-bound protein 2 isoform X1 [K04364]
* SOS2 (107525851): son of sevenless homolog 2 [K03099]
* SOS1 (107541780): son of sevenless homolog 1 isoform X1 [K03099]
* HRAS (107542351): GTPase HRas isoform X1 [K02833]
* RAF1 (107534729): RAF proto-oncogene serine/threonine-protein kinase [K04366; EC 2.7.11.1]
* MAP2K1 (107533801): dual specificity mitogen-activated protein kinase kinase 1 [K04368; EC 2.7.12.2]
* MAPK3 (107541504): LOW QUALITY PROTEIN: mitogen-activated protein kinase 3 [K04371; EC 2.7.11.24]
* MAPK1 (107530451): mitogen-activated protein kinase 1 [K04371; EC 2.7.11.24]
* ELK1 (107541393): ETS domain-containing protein Elk-1 [K04375]
* CCND1 (107537434): G1/S-specific cyclin-D1 [K04503]
* CCND2 (107538904): G1/S-specific cyclin-D2 isoform X1 [K10151]
* CCND3 (107536896): G1/S-specific cyclin-D3 isoform X1 [K10152]
* BIRC2 (107532417): baculoviral IAP repeat-containing protein 2 [K16060]
* 107532418: baculoviral IAP repeat-containing protein 3-like [K16060]
* XIAP (107524984): E3 ubiquitin-protein ligase XIAP [K04725; EC 2.3.2.27]
* BAD (107539805): bcl2-associated agonist of cell death [K02158]
* BCL2 (107545431): apoptosis regulator Bcl-2 [K02161]

Compounds on the reference map, across all species:
1-Phosphatidyl-D-myo-inositol 4,5-bisphosphate; Phosphatidylinositol-3,4,5-trisphosphate

This pathway is Focal adhesion - Miniopterus natalensis (Natal long-fingered bat).
KEGG pathway mna04510
Class: Cellular Processes > Cellular community - eukaryotes

Cell-matrix adhesions play essential roles in important biological processes including cell motility, cell proliferation, cell differentiation, regulation of gene expression and cell survival. At the cell-extracellular matrix contact points, specialized structures are formed and termed focal adhesions, where bundles of actin filaments are anchored to transmembrane receptors of the integrin family through a multi-molecular complex of junctional plaque proteins. Some of the constituents of focal adhesions participate in the structural link between membrane receptors and the actin cytoskeleton, while others are signalling molecules, including different protein kinases and phosphatases, their substrates, and various adapter proteins. Integrin signaling is dependent upon the non-receptor tyrosine kinase activities of the FAK and src proteins as well as the adaptor protein functions of FAK, src and Shc to initiate downstream signaling events. These signalling events culminate in reorganization of the actin cytoskeleton; a prerequisite for changes in cell shape and motility, and gene expression. Similar morphological alterations and modulation of gene expression are initiated by the binding of growth factors to their respective receptors, emphasizing the considerable crosstalk between adhesion- and growth factor-mediated signalling.

Related pathways:
* MAPK signaling pathway; Cytokine-cytokine receptor interaction; Phosphatidylinositol signaling system; Cell cycle; PI3K-Akt signaling pathway; Wnt signaling pathway; ECM-receptor interaction; Regulation of actin cytoskeleton
